Organism: Mycobacterium engbaekii. Proteins placed by automatic annotation (unreviewed entries).

Member: ribonucleoside-diphosphate reductase (EC 1.17.4.1). Genes: AWC02_19405 (A0A1X1T5B7), AWC02_19430 (A0A1X1T5G2), AWC02_19450 (A0A1X1T5H1)
  a 2'-deoxyribonucleoside 5'-diphosphate + [thioredoxin]-disulfide + H2O = a ribonucleoside 5'-diphosphate + [thioredoxin]-dithiol [RHEA:23252]

Pathway: DNA replication (genetic information processing) in Mycobacterium engbaekii.
